A KEGG organism pathway
Organism: Ornithinimicrobium ciconiae (Prokaryotes > Bacteria > Actinomycetota > Ornithinimicrobium)
The steps and any description are KEGG's general ones. This genome's genes are matched to them by orthology.

Reactions
- Dolichyl phosphate D-mannose + [Protein]-L-serine <=> Dolichyl phosphate + G13027 (R07620, EC 2.4.1.109). Catalysed by dolichyl-phosphate-mannose-protein mannosyltransferase: FNH13_16810.

The pathway described above: Other types of O-glycan biosynthesis - Ornithinimicrobium ciconiae
KEGG pathway orz00514
Class: Metabolism > Glycan biosynthesis and metabolism
